Organism: Actinidia chinensis
Source: MapMan bin assignment (PLAZA 5.0)

Genes assigned to this bin (6):
Actinidia09652 Actinidia16811 Actinidia20709 Actinidia24337 Actinidia32230 Actinidia35562

MapMan bin: Lipid metabolism > lipid droplet-associated activities > associated factor (LDAP)
Identifier: 5.9.5
Parent bin: Lipid metabolism > lipid droplet-associated activities
